Protein lipoylation via endogenous pathway in Aeromicrobium piscarium

Class: Protein modification. Proteins placed by automatic annotation (unreviewed entries).

Sub-pathway: protein N(6)-(lipoyl)lysine from octanoyl-[acyl-carrier-protein]
Step 1 of 2: lipoyl(octanoyl) transferase (EC 2.3.1.181). Genes: lipB (FNM00_16705, A0A554RNF1)
  octanoyl-[ACP] + L-lysyl-[protein] = N(6)-octanoyl-L-lysyl-[protein] + holo-[ACP] + H(+) [RHEA:17665]
Step 2 of 2: lipoyl synthase (EC 2.8.1.8). Genes: lipA (FNM00_16700, A0A554RN80)
  [[Fe-S] cluster scaffold protein carrying a second [4Fe-4S](2+) cluster] + N(6)-octanoyl-L-lysyl-[protein] + 2 oxidized [2Fe-2S]-[ferredoxin] + 2 S-adenosyl-L-methionine + 4 H(+) = [[Fe-S] cluster scaffold protein] + N(6)-[(R)-dihydrolipoyl]-L-lysyl-[protein] + 4 Fe(3+) + 2 hydrogen sulfide + 2 5'-deoxyadenosine + 2 L-methionine + 2 reduced [2Fe-2S]-[ferredoxin] [RHEA:16585]
